Organism: Mus musculus (translated from human by orthology)
Evidence: text mining, prediction, high-throughput screens or automatic expansion of pathway diagrams; not curated as such by hand

Text-mined or predicted regulation:
1. Transcription factors without a cited paper, each regulates transcription of [this gene product]: Cebpb, Max [ENCODE-distal]; Hnf4a [PAZAR, DoRothEA confidence D]

Target: Rab42
Identifier: Q0PD08
Protein name: Ras-related protein Rab-42